Organism: Halococcus morrhuae DSM 1307. Proteins placed by automatic annotation (unreviewed entries).

Member: glycine hydroxymethyltransferase (EC 2.1.2.1). Genes: glyA (C448_15416, M0M2S3)
  (6R)-5,10-methylene-5,6,7,8-tetrahydrofolate + glycine + H2O = (6S)-5,6,7,8-tetrahydrofolate + L-serine [RHEA:15481]
Member: formate--tetrahydrofolate ligase (EC 6.3.4.3). Genes: fhs (C448_15294, M0M479)
  (6S)-5,6,7,8-tetrahydrofolate + formate + ATP = (6R)-10-formyltetrahydrofolate + ADP + phosphate [RHEA:20221]
Member: methenyltetrahydrofolate cyclohydrolase (EC 3.5.4.9); methylenetetrahydrofolate dehydrogenase (NADP(+)) (EC 1.5.1.5). Genes: folD (C448_15426, M0LZP8)
  (6R)-5,10-methenyltetrahydrofolate + H2O = (6R)-10-formyltetrahydrofolate + H(+) [RHEA:23700]
  (6R)-5,10-methylene-5,6,7,8-tetrahydrofolate + NADP(+) = (6R)-5,10-methenyltetrahydrofolate + NADPH [RHEA:22812]
Other members. Genes: C448_15289 (M0M213)

Pathway: tetrahydrofolate interconversion (one-carbon metabolism) in Halococcus morrhuae DSM 1307.
